A KEGG organism pathway
Organism: Pseudomonas ogarae SWRI108 (Prokaryotes > Bacteria > other Gammaproteobacteria > Pseudomonas)
Genes are placed on KEGG's reference pathway by orthology. The organism may not use every step.

[Interactions and regulation (reference wiring, genes placed by orthology)]
- Orthophosphate is linked to phoR (relation type not given).
- phoR activates phoB by phosphorylation.
- Nitrate/Nitrite is linked to HU749_012860 [narX]/HU749_016980 [narX] (relation type not given).
- HU749_012860 [narX]/HU749_016980 [narX] activates narL/HU749_012865 [narL]/HU749_013725 [narL] by phosphorylation.
- narL/HU749_012865 [narL]/HU749_013725 [narL] induces expression of HU749_016965 [narG], narH, narJ and narI.
- Magnesium cation is linked to HU749_022610 [phoQ] (relation type not given).
- HU749_022610 [phoQ] activates HU749_022615 [phoP] by phosphorylation.
- Polymyxin B is linked to HU749_022610 [phoQ] (relation type not given).
- Potassium cation is linked to HU749_002355 [envZ] (relation type not given).
- HU749_002355 [envZ] activates ompR by phosphorylation.
- HU749_022635 [rstB] activates HU749_022640 [rstA] by phosphorylation.
- creC activates creB by phosphorylation.
- HU749_023030 [cpxR] induces expression of HU749_008285 [degP].
- HU749_004695 [sdiA] activates HU749_015385 [uvrY].
- csrA induces expression of HU749_022530 [barA].
- HU749_022530 [barA] activates HU749_015385 [uvrY] by phosphorylation.
- Copper is linked to HU749_010625 [cusS]/HU749_015740 [cusS]/HU749_024255 [cusS] (relation type not given).
- HU749_010625 [cusS]/HU749_015740 [cusS]/HU749_024255 [cusS] activates HU749_010630 [cusR]/HU749_015735 [cusR]/HU749_024250 [cusR] by phosphorylation.
- baeS activates HU749_019415 [baeR] by phosphorylation.
- HU749_019415 [baeR] represses expression of HU749_016340 [mdtA], HU749_016335 [mdtB] and HU749_016330 [mdtC].
- HU749_009790 [evgS]/HU749_020475 [evgS] activates HU749_009795 [evgA]/HU749_020465 [evgA]/HU749_023170 [evgA] by phosphorylation.
- L-Noradrenaline/L-Adrenaline activates HU749_013930 [qseC]/HU749_009980 [qseC].
- HU749_013930 [qseC]/HU749_009980 [qseC] activates HU749_013925 [qseB]/HU749_009975 [qseB] by phosphorylation.
- HU749_013925 [qseB]/HU749_009975 [qseB] induces expression of HU749_008940 [fliC], HU749_009085 [fliA] and motA/HU749_009110 [motA].
- Potassium cation activates HU749_009540 [kdpD].
- HU749_009540 [kdpD] activates HU749_009545 [kdpE] by phosphorylation.
- HU749_009545 [kdpE] induces expression of kdpA, kdpB, kdpC and kdpF.
- HU749_008240 [tctE] activates HU749_008235 [tctD] by phosphorylation.
- HU749_008235 [tctD] induces expression of HU749_008220 [tctA]/HU749_000775 [tctA], HU749_000780 [tctB]/HU749_008225 [tctB] and HU749_000785 [tctC]/HU749_008230 [tctC].
- Nitrogen is linked to glnL (relation type not given).
- glnL activates ntrC by phosphorylation.
- ntrC induces expression of glnA group (glnA, glnT, HU749_008405 [glnA], HU749_011100 [glnA], HU749_022705 [glnA], HU749_028555 [glnA], HU749_028565 [glnA]).
- Succinate/(S)-Malate/L-Aspartate is linked to HU749_002455 [dctB]/HU749_023660 [dctB] (relation type not given).
- HU749_002455 [dctB]/HU749_023660 [dctB] activates HU749_002450 [dctD]/HU749_023665 [dctD] by phosphorylation.
- HU749_002450 [dctD]/HU749_023665 [dctD] induces expression of dctA/HU749_022600 [dctA]/HU749_025740 [dctA].
- HU749_025525 [pilS] activates the complex of HU749_025530 [pilR] + HU749_005545 [rpoN] by phosphorylation.
- The complex of HU749_025530 [pilR] + HU749_005545 [rpoN] induces expression of HU749_025405 [pilA].
- HU749_001100 [kinB] activates algB by phosphorylation.
- algB induces expression of HU749_024140 [algD].
- L-Noradrenaline/L-Adrenaline is linked to HU749_013930 [qseC]/HU749_009980 [qseC] (relation type not given).
- The complex of HU749_028055 [pilJ] + HU749_028050 [chpA] + HU749_028060 [pilI] activates HU749_028070 [pilG] and pilH by phosphorylation.
- The complex of HU749_009100 [cheA]/HU749_018430 [cheA] + HU749_010450 [aer] group (HU749_010450 [aer], HU749_001910 [mcp], HU749_002555 [mcp], HU749_002845 [mcp], HU749_002960 [mcp], HU749_002965 [mcp], HU749_003405 [mcp], HU749_004640 [mcp], HU749_005240 [mcp], HU749_005625 [mcp], HU749_008365 [mcp], HU749_011960 [mcp], HU749_012925 [mcp], HU749_013280 [mcp], HU749_013830 [mcp], HU749_014555 [mcp], HU749_014995 [mcp], HU749_015565 [mcp], HU749_016520 [mcp], HU749_016920 [mcp], HU749_017955 [mcp], HU749_018415 [mcp], HU749_018435 [mcp], HU749_019015 [mcp], HU749_019175 [mcp], HU749_020370 [mcp], HU749_021635 [mcp], HU749_022940 [mcp], HU749_025100 [mcp], HU749_025130 [mcp], HU749_025475 [mcp], HU749_025970 [mcp], HU749_029110 [mcp]) + HU749_009125 [cheW]/HU749_009130 [cheW]/HU749_018440 [cheW] activates HU749_009090 [cheY]/HU749_018420 [cheY], HU749_009105 [cheB]/HU749_014695 [cheB]/HU749_018455 [cheB] and HU749_009890 [cheV]/HU749_022675 [cheV]/HU749_024600 [cheV] by phosphorylation.
- HU749_009105 [cheB]/HU749_014695 [cheB]/HU749_018455 [cheB] inhibits HU749_010450 [aer] group by demethylation.
- cheR/HU749_014690 [cheR]/HU749_018445 [cheR] activates HU749_010450 [aer] group by methylation.
- Colistin (INN)/Polymyxin B (INN) is linked to HU749_017750 [parS] (relation type not given).
- HU749_017750 [parS] activates HU749_017755 [parR] by phosphorylation.
- HU749_017755 [parR] represses expression of HU749_014065 [oprD]/HU749_023495 [oprD].
- The complex of HU749_006320 [wspA] + HU749_006325 [wspB]/HU749_006335 [wspD] + HU749_006340 [wspE] activates HU749_006350 [wspR] and HU749_006345 [wspF] by phosphorylation.
- HU749_006345 [wspF] inhibits HU749_006320 [wspA] by demethylation.
- HU749_006350 [wspR] is linked to 3',5'-Cyclic diGMP (relation type not given).
- HU749_006330 [wspC] activates HU749_006320 [wspA] by methylation.
- HU749_028990 [algR] induces expression of HU749_024140 [algD].
- HU749_008965 [flrA] induces expression of HU749_008970 [flrB].
- HU749_008970 [flrB] activates fleR by phosphorylation.
- HU749_005545 [rpoN] induces expression of HU749_008970 [flrB].
- HU749_005545 [rpoN] induces expression of HU749_023290 [aauS].
- HU749_023290 [aauS] activates HU749_023295 [aauR] by phosphorylation.
- HU749_023295 [aauR] induces expression of HU749_023285 [gltL], HU749_023280 [gltK], HU749_023275 [gltJ] and HU749_023270 [gltI].
- L-Glutamate is linked to HU749_023290 [aauS] (relation type not given).
- HU749_005370 [regB] activates HU749_005375 [regA] by phosphorylation.
- HU749_005375 [regA] induces expression of HU749_007845 [CYC]/HU749_012275 [CYC]/HU749_017100 [CYC], petA, HU749_024400 [CYTB], HU749_024395 [CYC1], ccoN, ccoO, HU749_010410 [ccoQ]/HU749_010430 [ccoQ], ccoP, HU749_013975 [cydA]/HU749_025820 [cydA], cydB and cydX.
- HU749_009770 [sagS] activates HU749_009020 [hptB] by phosphorylation.
- HU749_009020 [hptB] activates HU749_009015 [hsbR] by phosphorylation.
- HU749_009015 [hsbR] inhibits HU749_009010 [hsbA] by phosphorylation.
- HU749_009010 [hsbA] inhibits flgM.
- flgM inhibits HU749_009085 [fliA].
- HU749_021725 [two-component system, sensor histidine kinase] activates HU749_009020 [hptB] by phosphorylation.
- HU749_015340 [two-component system, sensor histidine kinase] activates HU749_009020 [hptB] by phosphorylation.

[Genes]
- phoR (HU749_001525): phosphate regulon sensor histidine kinase PhoR [K07636; EC 2.7.13.3]
- phoB (HU749_001530): phosphate regulon transcriptional regulator PhoB [K07657]
- HU749_003465: alkaline phosphatase family protein [K01113; EC 3.1.3.1]
- HU749_005270: alkaline phosphatase D family protein [K01113; EC 3.1.3.1]
- HU749_001485: phosphate ABC transporter substrate-binding protein PstS [K02040]
- HU749_019780: phosphate ABC transporter substrate-binding/OmpA family protein [K02040]
- HU749_022610: HAMP domain-containing protein [K07637; EC 2.7.13.3]
- HU749_022615: response regulator [K07660]
- HU749_002355: HAMP domain-containing protein [K07638; EC 2.7.13.3]
- ompR (HU749_002350): two-component system response regulator OmpR [K07659]
- HU749_023030: response regulator transcription factor [K07662]
- HU749_022635: HAMP domain-containing protein [K07639; EC 2.7.13.3]
- HU749_022640: response regulator transcription factor [K07661]
- HU749_008285: DegQ family serine endoprotease [K04771; EC 3.4.21.107]
- creC (HU749_027505): two-component system sensor histidine kinase CreC [K07641; EC 2.7.13.3]
- creB (HU749_027510): two-component system response regulator CreB [K07663]
- baeS (HU749_019410): sensor histidine kinase efflux regulator BaeS [K07642; EC 2.7.13.3]
- HU749_019415: response regulator [K07664]
- HU749_016340: MdtA/MuxA family multidrug efflux RND transporter periplasmic adaptor subunit [K07799]
- HU749_016335: MdtB/MuxB family multidrug efflux RND transporter permease subunit [K07788]
- HU749_016330: efflux RND transporter permease subunit [K07789]
- HU749_010625: heavy metal sensor histidine kinase [K07644; EC 2.7.13.3]
- HU749_015740: heavy metal sensor histidine kinase [K07644; EC 2.7.13.3]
- HU749_024255: heavy metal sensor histidine kinase [K07644; EC 2.7.13.3]
- HU749_010630: heavy metal response regulator transcription factor [K07665]
- HU749_015735: heavy metal response regulator transcription factor [K07665]
- HU749_024250: heavy metal response regulator transcription factor [K07665]
- HU749_013930: two-component sensor histidine kinase [K07645; EC 2.7.13.3]
- HU749_009980: sensor histidine kinase N-terminal domain-containing protein [K07645; EC 2.7.13.3]
- HU749_013925: response regulator [K07666]
- HU749_009975: response regulator [K07666]
- HU749_008940: flagellin FliC [K02406]
- HU749_009085: RNA polymerase sigma factor FliA [K02405]
- motA (HU749_003700): flagellar motor stator protein MotA [K02556]
- HU749_009110: flagellar motor protein [K02556]
- HU749_009540: sensor histidine kinase KdpD [K07646; EC 2.7.13.3]
- HU749_009545: response regulator [K07667]
- kdpA (HU749_009525): potassium-transporting ATPase subunit KdpA [K01546]
- kdpB (HU749_009530): potassium-transporting ATPase subunit KdpB [K01547; EC 7.2.2.6]
- kdpC (HU749_009535): potassium-transporting ATPase subunit KdpC [K01548]
- kdpF (HU749_009520): K(+)-transporting ATPase subunit F [K01545]
- HU749_008240: sensor histidine kinase N-terminal domain-containing protein [K07649; EC 2.7.13.3]
- HU749_008235: response regulator [K07774]
- HU749_008220: tripartite tricarboxylate transporter permease [K07793]
- HU749_000775: tripartite tricarboxylate transporter permease [K07793]
- HU749_000780: tripartite tricarboxylate transporter TctB family protein [K07794]
- HU749_008225: tripartite tricarboxylate transporter TctB family protein [K07794]
- HU749_000785: tripartite tricarboxylate transporter substrate binding protein [K07795]
- HU749_008230: tripartite tricarboxylate transporter substrate binding protein [K07795]
- HU749_001335: COX15/CtaA family protein [K02259; EC 1.17.99.9]
- HU749_026375: glycoside hydrolase family 68 protein [K00692; EC 2.4.1.10]
- dnaA (HU749_000895): chromosomal replication initiator protein DnaA [K02313]
- mprF (HU749_007260): bifunctional lysylphosphatidylglycerol flippase/synthetase MprF [K14205; EC 2.3.2.3]
- HU749_017750: HAMP domain-containing protein [K18072; EC 2.7.13.3]
- HU749_017755: winged helix-turn-helix domain-containing protein [K18073]
- HU749_014065: OprD family porin [K18093; EC 3.4.21.-]
- HU749_023495: OprD family porin [K18093; EC 3.4.21.-]
- HU749_028990: LytTR family DNA-binding domain-containing protein [K08083]
- HU749_024140: nucleotide sugar dehydrogenase [K00066; EC 1.1.1.132]
- HU749_012860: histidine kinase [K07673; EC 2.7.13.3]
- HU749_016980: HAMP domain-containing protein [K07673; EC 2.7.13.3]
- HU749_012865: response regulator [K07684]
- HU749_013725: response regulator transcription factor [K07684]
- narL (HU749_016985): two-component system response regulator NarL [K07684]
- HU749_016965: nitrate reductase subunit alpha [K00370; EC 1.7.5.1, 1.7.99.-]
- narH (HU749_016960): nitrate reductase subunit beta [K00371; EC 1.7.5.1, 1.7.99.-]
- narI (HU749_016950): respiratory nitrate reductase subunit gamma [K00374; EC 1.7.5.1, 1.7.99.-]
- narJ (HU749_016955): nitrate reductase molybdenum cofactor assembly chaperone [K00373]
- HU749_015380: HAMP domain-containing protein [K07675; EC 2.7.13.3]
- HU749_022530: response regulator [K07678; EC 2.7.13.3]
- HU749_015385: response regulator transcription factor [K07689]
- HU749_004695: LuxR family transcriptional regulator [K07782]
- csrA (HU749_009220): carbon storage regulator CsrA [K03563]
- csrA (HU749_019710): carbon storage regulator CsrA [K03563]
- csrA (HU749_022765): carbon storage regulator CsrA [K03563]
- HU749_009790: transporter substrate-binding domain-containing protein [K07679; EC 2.7.13.3]
- HU749_020475: transporter substrate-binding domain-containing protein [K07679; EC 2.7.13.3]
- HU749_009795: response regulator transcription factor [K07690]
- HU749_020465: response regulator transcription factor [K07690]
- HU749_023170: response regulator transcription factor [K07690]
- HU749_011280: beta-lactamase [K01467; EC 3.5.2.6]
- HU749_021565: Flp family type IVb pilin [K02651]
- HU749_021570: Flp family type IVb pilin [K02651]
- cpaB (HU749_021550): Flp pilus assembly protein CpaB [K02279]
- HU749_021500: type II and III secretion system protein family protein [K02280]
- HU749_021530: AAA family ATPase [K02282]
- HU749_021525: CpaF family protein [K02283; EC 7.4.2.8]
- HU749_021520: type II secretion system F family protein [K12510]
- HU749_021515: type II secretion system F family protein [K12511]
- HU749_021505: tetratricopeptide repeat protein [K27079]
- HU749_006550: [protein-PII] uridylyltransferase [K00990; EC 2.7.7.59]
- glnL (HU749_002780): nitrogen regulation protein NR(II) [K07708; EC 2.7.13.3]
- ntrC (HU749_002775): nitrogen regulation protein NR(I) [K07712]
- glnA (HU749_002800): type I glutamate--ammonia ligase [K01915; EC 6.3.1.2]
- HU749_008405: glutamine synthetase family protein [K01915; EC 6.3.1.2]
- HU749_011100: glutamine synthetase family protein [K01915; EC 6.3.1.2]
- glnT (HU749_012790): type III glutamate--ammonia ligase [K01915; EC 6.3.1.2]
- HU749_022705: glutamine synthetase family protein [K01915; EC 6.3.1.2]
- HU749_028555: glutamine synthetase family protein [K01915; EC 6.3.1.2]
- HU749_028565: glutamine synthetase family protein [K01915; EC 6.3.1.2]
- HU749_025345: sigma-54 dependent transcriptional regulator [K07713]
- HU749_025135: TIGR00366 family protein [K02106]
- HU749_004335: acetyl-CoA C-acetyltransferase [K00626; EC 2.3.1.9]
- HU749_011345: acetyl-CoA C-acetyltransferase [K00626; EC 2.3.1.9]
- HU749_012000: thiolase domain-containing protein [K00626; EC 2.3.1.9]
- HU749_015915: acetyl-CoA C-acyltransferase [K00626; EC 2.3.1.9]
- HU749_021115: acetyl-CoA C-acetyltransferase [K00626; EC 2.3.1.9]
- HU749_002455: sensor histidine kinase [K10125; EC 2.7.13.3]
- HU749_023660: sensor histidine kinase [K10125; EC 2.7.13.3]
- HU749_002450: sigma-54 dependent transcriptional regulator [K10126]
- HU749_023665: sigma-54 dependent transcriptional regulator [K10126]
- dctA (HU749_012740): C4-dicarboxylate transporter DctA [K11103]
- HU749_022600: dicarboxylate/amino acid:cation symporter [K11103]
- HU749_025740: C4-dicarboxylate transporter DctA [K11103]
- HU749_025525: PAS domain-containing sensor histidine kinase [K02668; EC 2.7.13.3]
- HU749_025530: sigma-54 dependent transcriptional regulator [K02667]
- HU749_005545: RNA polymerase factor sigma-54 [K03092]
- HU749_025405: pilin [K02650]
- HU749_001100: PAS domain-containing protein [K11383; EC 2.7.13.3]
- algB (HU749_001105): sigma-54-dependent response regulator transcription factor AlgB [K11384]
- HU749_014690: protein-glutamate O-methyltransferase CheR [K00575; EC 2.1.1.80]
- HU749_018445: protein-glutamate O-methyltransferase CheR [K00575; EC 2.1.1.80]
- cheR (HU749_022670): protein-glutamate O-methyltransferase CheR [K00575; EC 2.1.1.80]
- HU749_001910: methyl-accepting chemotaxis protein [K03406]
- HU749_002555: methyl-accepting chemotaxis protein [K03406]
- HU749_002845: methyl-accepting chemotaxis protein [K03406]
- HU749_002960: methyl-accepting chemotaxis protein [K03406]
- HU749_002965: methyl-accepting chemotaxis protein [K03406]
- HU749_003405: methyl-accepting chemotaxis protein [K03406]
- HU749_004640: methyl-accepting chemotaxis protein [K03406]
- HU749_005240: methyl-accepting chemotaxis protein [K03406]
- HU749_005625: methyl-accepting chemotaxis protein [K03406]
- HU749_008365: methyl-accepting chemotaxis protein [K03406]
- HU749_011960: methyl-accepting chemotaxis protein [K03406]
- HU749_012925: methyl-accepting chemotaxis protein [K03406]
- HU749_013280: methyl-accepting chemotaxis protein [K03406]
- HU749_013830: PAS domain-containing protein [K03406]
- HU749_014555: methyl-accepting chemotaxis protein [K03406]
- HU749_014995: methyl-accepting chemotaxis protein [K03406]
- HU749_015565: methyl-accepting chemotaxis protein [K03406]
- HU749_016520: methyl-accepting chemotaxis protein [K03406]
- HU749_016920: MCP four helix bundle domain-containing protein [K03406]
- HU749_017955: methyl-accepting chemotaxis protein [K03406]
- HU749_018415: chemotaxis protein [K03406]
- HU749_018435: MCP four helix bundle domain-containing protein [K03406]
- HU749_019015: methyl-accepting chemotaxis protein [K03406]
- HU749_019175: methyl-accepting chemotaxis protein [K03406]
- HU749_020370: cache domain-containing protein [K03406]
- HU749_021635: HAMP domain-containing protein [K03406]
- HU749_022940: methyl-accepting chemotaxis protein [K03406]
- HU749_025100: HAMP domain-containing protein [K03406]
- HU749_025130: PAS domain-containing methyl-accepting chemotaxis protein [K03406]
- HU749_025475: methyl-accepting chemotaxis protein [K03406]
- HU749_025970: methyl-accepting chemotaxis protein [K03406]
- HU749_029110: methyl-accepting chemotaxis protein [K03406]
- HU749_010450: PAS domain-containing protein [K03776]
- HU749_009125: chemotaxis protein CheW [K03408]
- HU749_009130: chemotaxis protein CheW [K03408]
- HU749_018440: chemotaxis protein CheW [K03408]
- HU749_009100: chemotaxis protein CheA [K03407; EC 2.7.13.3]
- HU749_018430: chemotaxis protein CheA [K03407; EC 2.7.13.3]
- HU749_009090: chemotaxis response regulator CheY [K03413]
- HU749_018420: response regulator [K03413]
- HU749_009105: chemotaxis response regulator protein-glutamate methylesterase [K03412; EC 3.1.1.61, 3.5.1.44]
- HU749_014695: chemotaxis protein CheB [K03412; EC 3.1.1.61, 3.5.1.44]
- HU749_018455: chemotaxis response regulator protein-glutamate methylesterase [K03412; EC 3.1.1.61, 3.5.1.44]
- HU749_009890: chemotaxis protein CheV [K03415]
- HU749_022675: chemotaxis protein CheV [K03415]
- HU749_024600: chemotaxis protein [K03415]
- HU749_028055: type IV pili methyl-accepting chemotaxis transducer N-terminal domain-containing protein [K02660]
- HU749_028060: chemotaxis protein CheW [K02659]
- HU749_028050: Hpt domain-containing protein [K06596]
- HU749_028070: response regulator [K02657]
- pilH (HU749_028065): twitching motility response regulator PilH [K02658]
- HU749_028045: chemotaxis protein CheW [K06598]
- HU749_006330: protein-glutamate O-methyltransferase CheR [K13486]
- HU749_006320: methyl-accepting chemotaxis protein [K13487]
- HU749_006325: chemotaxis protein CheW [K13488]
- HU749_006335: chemotaxis protein CheW [K13489]
- HU749_006340: hybrid sensor histidine kinase/response regulator [K13490]
- HU749_006345: chemotaxis response regulator protein-glutamate methylesterase [K13491; EC 3.1.1.61]
- HU749_006350: diguanylate cyclase [K11444; EC 2.7.7.65]
- HU749_014705: response regulator [K13589]
- HU749_005685: TRAP transporter substrate-binding protein [K11688]
- dctP (HU749_005700): C4-dicarboxylate TRAP substrate-binding protein DctP [K11688]
- HU749_005695: TRAP transporter small permease [K11689]
- dctM (HU749_005690): C4-dicarboxylate TRAP transporter large permease protein DctM [K11690]
- HU749_008965: sigma-54 dependent transcriptional regulator [K10941]
- HU749_008970: PAS domain-containing protein [K10942; EC 2.7.13.3]
- fleR (HU749_008975): sigma-54-dependent response regulator transcription factor FleR [K10943]
- HU749_023290: sensor histidine kinase [K17060; EC 2.7.13.3]
- HU749_023295: sigma-54 dependent transcriptional regulator [K17061]
- HU749_023285: amino acid ABC transporter ATP-binding protein [K10004; EC 7.4.2.1]
- HU749_023280: ABC transporter permease subunit [K10002]
- HU749_023275: amino acid ABC transporter permease [K10003]
- HU749_023270: glutamate/aspartate ABC transporter substrate-binding protein [K10001]
- HU749_001880: Crp/Fnr family transcriptional regulator [K10914]
- crp (HU749_027085): cAMP-activated global transcriptional regulator CRP [K10914]
- HU749_008490: cyclic nucleotide-binding domain-containing protein [K10914]
- glsB (HU749_011395): glutaminase B [K01425; EC 3.5.1.2]
- HU749_005370: HAMP domain-containing histidine kinase [K15011; EC 2.7.13.3]
- HU749_005375: response regulator transcription factor [K15012]
- petA (HU749_024405): ubiquinol-cytochrome c reductase iron-sulfur subunit [K00411; EC 7.1.1.8]
- HU749_024400: cytochrome bc complex cytochrome b subunit [K00412]
- HU749_024395: cytochrome c1 [K00413]
- HU749_007845: cache domain-containing protein [K08738]
- HU749_012275: c-type cytochrome [K08738]
- HU749_017100: c-type cytochrome [K08738]
- ccoN (HU749_010420): cytochrome-c oxidase, cbb3-type subunit I [K00404; EC 7.1.1.9]
- ccoN (HU749_010440): cytochrome-c oxidase, cbb3-type subunit I [K00404; EC 7.1.1.9]
- ccoO (HU749_010415): cytochrome-c oxidase, cbb3-type subunit II [K00405]
- ccoO (HU749_010435): cytochrome-c oxidase, cbb3-type subunit II [K00405]
- HU749_010410: CcoQ/FixQ family Cbb3-type cytochrome c oxidase assembly chaperone [K00407]
- HU749_010430: cbb3-type cytochrome c oxidase subunit 3 [K00407]
- ccoP (HU749_010405): cytochrome-c oxidase, cbb3-type subunit III [K00406]
- ccoP (HU749_010425): cytochrome-c oxidase, cbb3-type subunit III [K00406]
- HU749_013975: cytochrome ubiquinol oxidase subunit I [K00425; EC 7.1.1.7]
- HU749_025820: cytochrome ubiquinol oxidase subunit I [K00425; EC 7.1.1.7]
- cydB (HU749_013980): cytochrome d ubiquinol oxidase subunit II [K00426; EC 7.1.1.7]
- cydB (HU749_025815): cytochrome d ubiquinol oxidase subunit II [K00426; EC 7.1.1.7]
- cydX (HU749_013985): cytochrome bd-I oxidase subunit CydX [K00424; EC 7.1.1.7]
- HU749_003595: TolC family outer membrane protein [K12340]
- HU749_012305: TolC family protein [K12340]
- HU749_013720: TolC family outer membrane protein [K12340]
- HU749_014805: TolC family protein [K12340]
- HU749_015015: TolC family outer membrane protein [K12340]
- HU749_004175: toxin [K19615]
- HU749_019875: polysaccharide biosynthesis/export family protein [K01991]
- HU749_021420: low molecular weight phosphotyrosine protein phosphatase [K25307; EC 3.1.3.48]
- wecB (HU749_009405): UDP-N-acetylglucosamine 2-epimerase (non-hydrolyzing) [K01791; EC 5.1.3.14]
- wecB (HU749_016565): UDP-N-acetylglucosamine 2-epimerase (non-hydrolyzing) [K01791; EC 5.1.3.14]
- wecC (HU749_009410): UDP-N-acetyl-D-mannosamine dehydrogenase [K02472; EC 1.1.1.336]
- HU749_024630: sigma-70 family RNA polymerase sigma factor [K23514]
- HU749_027465: RNA polymerase sigma factor [K23514]
- HU749_011415: sigma-70 family RNA polymerase sigma factor [K23514]
- HU749_015965: sigma-70 family RNA polymerase sigma factor [K23514]
- HU749_001905: sigma-70 family RNA polymerase sigma factor [K23514]
- HU749_007590: FecR domain-containing protein [K07165]
- fecR (HU749_011420): fec operon regulator FecR [K07165]
- HU749_015960: FecR domain-containing protein [K07165]
- HU749_016120: FecR family protein [K07165]
- HU749_020440: FecR family protein [K07165]
- HU749_024635: FecR domain-containing protein [K07165]
- HU749_027470: FecR family protein [K07165]
- HU749_001900: FecR family protein [K07165]
- HU749_017420: DUF4880 domain-containing protein [K07165]
- HU749_009770: response regulator [K20973; EC 2.7.13.3]
- HU749_021725: response regulator [K20974; EC 2.7.13.3]
- HU749_015340: PAS domain-containing protein [K20975; EC 2.7.13.3]
- HU749_009020: Hpt domain-containing protein [K20976]
- HU749_009015: SpoIIE family protein phosphatase [K20977]
- HU749_009010: STAS domain-containing protein [K20978]
- flgM (HU749_022685): flagellar biosynthesis anti-sigma factor FlgM [K02398]

The pathway described above: Two-component system - Pseudomonas ogarae SWRI108
KEGG pathway pza02020
Class: Environmental Information Processing > Signal transduction

Two-component signal transduction systems enable bacteria to sense, respond, and adapt to changes in their environment or in their intracellular state. Each two-component system consists of a sensor protein-histidine kinase (HK) and a response regulator (RR). In the prototypical two-component pathway, the sensor HK phosphorylates its own conserved His residue in response to a signal(s) in the environment. Subsequently, the phosphoryl group of HK is transferred onto a specific Asp residue on the RR. The activated RR can then effect changes in cellular physiology, often by regulating gene expression. Two-component pathways thus often enable cells to sense and respond to stimuli by inducing changes in transcription.
